Pathway: Galactose metabolism - Clostridium saccharoperbutylacetonicum
KEGG pathway csr00052
Organism: Clostridium saccharoperbutylacetonicum (Prokaryotes > Bacteria > Clostridia > Clostridium)
The steps and any description are KEGG's general ones. This genome's genes are matched to them by orthology.
Class: Metabolism > Carbohydrate metabolism

## Galactose degradation, Leloir pathway, galactose => alpha-D-glucose-1P (module M00632, complete in this genome)
(1) D-Galactose <=> alpha-D-Galactose (R10619, EC 5.1.3.3). Catalysed by aldose 1-epimerase: mro (Cspa_c47020).
(2) alpha-D-Galactose => alpha-D-Galactose 1-phosphate. ATP + alpha-D-Galactose <=> ADP + alpha-D-Galactose 1-phosphate (R01092, EC 2.7.1.6). Catalysed by galactokinase: galK (Cspa_c46540).
(3) alpha-D-Galactose 1-phosphate + UDP-glucose <=> UDP-alpha-D-galactose + D-Glucose 1-phosphate. UDP-glucose + alpha-D-Galactose 1-phosphate <=> D-Glucose 1-phosphate + UDP-alpha-D-galactose (R00955, EC 2.7.7.12). Catalysed by UDPglucose--hexose-1-phosphate uridylyltransferase: galT (Cspa_c46560).
(4) UDP-alpha-D-galactose <=> UDP-glucose. UDP-glucose <=> UDP-alpha-D-galactose (R00291, EC 5.1.3.2). Catalysed by UDP-glucose 4-epimerase: galE1 (Cspa_c40170), galE2 (Cspa_c46550), galE3 (Cspa_c53510).

## Further reactions
* D-Tagatose 6-phosphate <=> D-Tagatose 1,6-bisphosphate. D-Tagatose 6-phosphate + ATP <=> D-Tagatose 1,6-bisphosphate + ADP (R03236, EC 2.7.1.11). Catalysed by 6-phosphofructokinase 1: pfkA2 (Cspa_c55060); ATP-dependent phosphofructokinase / diphosphate-dependent phosphofructokinase: pfkA1 (Cspa_c10840), pfp (Cspa_c51240).
* D-Tagatose 6-phosphate <=> D-Tagatose 1,6-bisphosphate. CTP + D-Tagatose 6-phosphate <=> CDP + D-Tagatose 1,6-bisphosphate (R03237, EC 2.7.1.11). Catalysed by 6-phosphofructokinase 1: pfkA2.
* D-Tagatose 6-phosphate <=> D-Tagatose 1,6-bisphosphate. UTP + D-Tagatose 6-phosphate <=> UDP + D-Tagatose 1,6-bisphosphate (R03238, EC 2.7.1.11). Catalysed by 6-phosphofructokinase 1: pfkA2.
* D-Tagatose 6-phosphate <=> D-Tagatose 1,6-bisphosphate. ITP + D-Tagatose 6-phosphate <=> IDP + D-Tagatose 1,6-bisphosphate (R03239, EC 2.7.1.11). Catalysed by 6-phosphofructokinase 1: pfkA2.
* D-Galactose <=> D-Tagatose (R13545, EC 5.3.1.4). Catalysed by L-arabinose isomerase: araA (Cspa_c46940).
* Lactose => alpha-D-Glucose + D-Galactose. Lactose + H2O <=> alpha-D-Glucose + D-Galactose (R01678, EC 3.2.1.23). Catalysed by beta-galactosidase: cbgA (Cspa_c08220), lacZ1 (Cspa_c17420), lacZ2 (Cspa_c22300).
* alpha-D-Glucose <=> alpha-D-Glucose 6-phosphate. ATP + alpha-D-Glucose <=> ADP + alpha-D-Glucose 6-phosphate (R01786, EC 2.7.1.2). Catalysed by glucokinase: glcK1 (Cspa_c40960), glcK2 (Cspa_c43050), glcK3 (Cspa_c52690), glcK4 (Cspa_c55570).
* Galactan => D-Galactose. Galactan + H2O <=> D-Galactose + Galactan (R01105, EC 3.2.1.23). Catalysed by beta-galactosidase: cbgA, lacZ1, lacZ2; beta-galactosidase: pbg (Cspa_c08280).
* alpha-D-Galactosyl-(1->3)-1D-myo-inositol <=> D-Galactose + myo-Inositol. alpha-D-Galactosyl-(1->3)-1D-myo-inositol + H2O <=> myo-Inositol + D-Galactose (R01194, EC 3.2.1.22). Catalysed by alpha-galactosidase: agaR1 (Cspa_c08150), agaR2 (Cspa_c23080), agaR3 (Cspa_c52700).
* Raffinose => Sucrose. Raffinose + H2O <=> D-Galactose + Sucrose (R01103, EC 3.2.1.22). Catalysed by alpha-galactosidase: agaR1, agaR2, agaR3.
* Sucrose => D-Glucose + D-Fructose. Sucrose + H2O <=> D-Fructose + D-Glucose (R00801, EC 3.2.1.10, 3.2.1.20, 3.2.1.26). Catalysed by oligo-1,6-glucosidase: malL1 (Cspa_c17490); alpha-glucosidase: Cspa_c41650, Cspa_c48820, Cspa_c48840; beta-fructofuranosidase: Cspa_c56600.
* Raffinose => Melibiose. Raffinose + H2O <=> Melibiose + D-Fructose (R02410, EC 3.2.1.26). Catalysed by beta-fructofuranosidase: Cspa_c56600.
* Melibiose => D-Galactose + D-Glucose. Melibiose + H2O <=> D-Galactose + D-Glucose (R01101, EC 3.2.1.22). Catalysed by alpha-galactosidase: agaR1, agaR2, agaR3.
* Stachyose => D-Galactose + Raffinose. Stachyose + H2O <=> Raffinose + D-Galactose (R03634, EC 3.2.1.22). Catalysed by alpha-galactosidase: agaR1, agaR2, agaR3.
* Stachyose => D-Gal alpha 1->6D-Gal alpha 1->6D-Glucose. Stachyose + H2O <=> D-Gal alpha 1->6D-Gal alpha 1->6D-Glucose + D-Fructose (R03635, EC 3.2.1.26). Catalysed by beta-fructofuranosidase: Cspa_c56600.
* D-Gal alpha 1->6D-Gal alpha 1->6D-Glucose => Melibiose + D-Galactose. D-Gal alpha 1->6D-Gal alpha 1->6D-Glucose + H2O <=> D-Galactose + Melibiose (R05549, EC 3.2.1.22). Catalysed by alpha-galactosidase: agaR1, agaR2, agaR3.
* D-Glucose 1-phosphate <=> UDP-glucose. UTP + D-Glucose 1-phosphate <=> Diphosphate + UDP-glucose (R00289, EC 2.7.7.9). Catalysed by UTP--glucose-1-phosphate uridylyltransferase: galU (Cspa_c12190), gtaB (Cspa_c53460).
* D-Glucose 1-phosphate <=> alpha-D-Glucose 6-phosphate (R00959, EC 5.4.2.2). Catalysed by phosphoglucomutase: pgcA (Cspa_c10680).
* 3-beta-D-Galactosyl-sn-glycerol <=> Glycerol + D-Galactose. 3-beta-D-Galactosyl-sn-glycerol + H2O <=> D-Galactose + Glycerol (R01104, EC 3.2.1.22). Catalysed by alpha-galactosidase: agaR1, agaR2, agaR3.
* Epimelibiose <=> D-Mannose + D-Galactose. Epimelibiose + H2O <=> D-Mannose + D-Galactose (R01329, EC 3.2.1.22). Catalysed by alpha-galactosidase: agaR1, agaR2, agaR3.
* Melibiitol <=> D-Sorbitol + D-Galactose. Melibiitol + H2O <=> D-Sorbitol + D-Galactose (R02926, EC 3.2.1.22). Catalysed by alpha-galactosidase: agaR1, agaR2, agaR3.

## Compounds on the reference map, across all species
UDP-glucose; D-Glucose; UDP-alpha-D-galactose; D-Fructose 6-phosphate; Sucrose; D-Fructose; D-Glucose 1-phosphate; Glycerone phosphate; Glycerol; D-Glyceraldehyde 3-phosphate; D-Galactose; myo-Inositol; D-Mannose; Lactose; alpha-D-Glucose; alpha-D-Galactose 1-phosphate; Raffinose; D-Glyceraldehyde; alpha-D-Glucose 6-phosphate; D-Sorbitol; D-Tagatose; D-Galactonate; alpha-D-Galactose; D-Tagatose 6-phosphate; D-Galactose 6-phosphate; N-Acetyl-D-galactosamine; 2-Dehydro-3-deoxy-D-galactonate; alpha-D-Galactosyl-(1->3)-1D-myo-inositol; 2-Dehydro-3-deoxy-6-phospho-D-galactonate; Stachyose; Galactitol; D-Galactosamine; D-Galactono-1,5-lactone; D-Galactono-1,4-lactone; UDP-alpha-D-galactofuranose; D-Tagatose 1,6-bisphosphate; Lactose 6'-phosphate; Melibiitol; Epimelibiose; 3-beta-D-Galactosyl-sn-glycerol; Melibiose; D-Gal alpha 1->6D-Gal alpha 1->6D-Glucose; Galactan; Galactitol 1-phosphate; N-Acetyl-D-galactosamine 6-phosphate; D-Galactosamine 6-phosphate

## Modules complete in this genome
* Galactose degradation, Leloir pathway, galactose => alpha-D-glucose-1P (M00632)
* UDP-Gal biosynthesis, Gal => UDP-Gal (M00554)

## Related pathways
* Glycolysis / Gluconeogenesis; Pentose phosphate pathway; Pentose and glucuronate interconversions; Fructose and mannose metabolism; Amino sugar and nucleotide sugar metabolism
